# Lipid metabolism > fatty acid biosynthesis > citrate shuttle

Organism: Zea mays
Source: MapMan bin assignment (PLAZA 5.0)

Lipid metabolism > fatty acid biosynthesis > citrate shuttle > mitochondrial dicarboxylate transporter (1):
- DTC_1

Lipid metabolism > fatty acid biosynthesis > citrate shuttle > ATP-dependent citrate lyase heterodimer (4):
- LOC100273868 (uncharacterized LOC100273868)
- LOC100282948 (ATP-citrate synthase)
- LOC100381760 (uncharacterized LOC100381760)
- LOC103635086 (ATP-citrate synthase beta chain protein 1)

Lipid metabolism > fatty acid biosynthesis > citrate shuttle > cytosolic NAD-dependent malate dehydrogenase (4):
LOC100280767, LOC542598, Zm00001eb304640, LOC103648465

Lipid metabolism > fatty acid biosynthesis > citrate shuttle > cytosolic NADP-dependent malic enzyme (6):
LOC100284598 LOC100286036 LOC103635691 LOC542209 LOC542233 Zm00001eb285890

Lipid metabolism > fatty acid biosynthesis > citrate shuttle > MPC pyruvate carrier complex (5):
- LOC100273562 (uncharacterized LOC100273562)
- LOC100281867 (uncharacterized LOC100281867)
- LOC100285678 (uncharacterized LOC100285678)
- LOC542696 (uncharacterized LOC542696)
- LOC100286114 (Brain protein 44-like protein)

Identifier: 5.1.1
Parent bin: Lipid metabolism > fatty acid biosynthesis
Child terms with annotated genes: Lipid metabolism > fatty acid biosynthesis > citrate shuttle > mitochondrial dicarboxylate transporter (1); Lipid metabolism > fatty acid biosynthesis > citrate shuttle > ATP-dependent citrate lyase heterodimer (4); Lipid metabolism > fatty acid biosynthesis > citrate shuttle > cytosolic NAD-dependent malate dehydrogenase (4); Lipid metabolism > fatty acid biosynthesis > citrate shuttle > cytosolic NADP-dependent malic enzyme (6); Lipid metabolism > fatty acid biosynthesis > citrate shuttle > MPC pyruvate carrier complex (5)
